Organism: Sulfurovum riftiae. Proteins placed by automatic annotation (unreviewed entries).

Sub-pathway: ADP-L-glycero-beta-D-manno-heptose from D-glycero-beta-D-manno-heptose 7-phosphate
Step 3 of 4: D-glycero-beta-D-manno-heptose 1-phosphate adenylyltransferase (EC 2.7.7.70); D-glycero-beta-D-manno-heptose-7-phosphate kinase (EC 2.7.1.167). Genes: hldE (AS592_05840, A0A151CFM5)
  D-glycero-beta-D-manno-heptose 1-phosphate + ATP + H(+) = ADP-D-glycero-beta-D-manno-heptose + diphosphate [RHEA:27465]
  D-glycero-beta-D-manno-heptose 7-phosphate + ATP = D-glycero-beta-D-manno-heptose 1,7-bisphosphate + ADP + H(+) [RHEA:27473]

Pathway: ADP-L-glycero-beta-D-manno-heptose biosynthesis (nucleotide-sugar biosynthesis) in Sulfurovum riftiae.
